D-ribose degradation in Kangsaoukella pontilimi

Class: Carbohydrate metabolism. Proteins placed by automatic annotation (unreviewed entries).

Sub-pathway: D-ribose 5-phosphate from beta-D-ribopyranose
Step 2 of 2: ribokinase (EC 2.7.1.15). Genes: rbsK (GQ651_10435, A0A7C9MWA9)
  D-ribose + ATP = D-ribose 5-phosphate + ADP + H(+) [RHEA:13697]
